Pathway: Mitophagy - animal - Arvicanthis niloticus (African grass rat)
KEGG pathway anu04137
Organism: Arvicanthis niloticus (African grass rat) (Eukaryotes > Animals > Mammals > Rodents)
Genes are placed on KEGG's reference pathway by orthology. The organism may not use every step.
Class: Cellular Processes > Transport and catabolism

Mitochondria act as the energy powerhouse of the cell, and are essential for eukaryotic cells to grow and function normally. However, deleterious byproducts of oxidative phosphorylation process called reactive oxidative species (ROS) lead to mitochondrial dysfunction. If the damage is too excessive to be repaired, such mitochondria are selectively recognized and targeted for degradation by a specific mode of autophagy, termed mitophagy. The loss of the mitochondrial membrane potential can induce mitophagy, involving the kinase PINK1 and the E3 ligase Parkin. PINK1 serves as the sensor for the mitochondrial depolarization and recruits Parkin, followed by ubiquitin-dependent recruitment of mitophagy receptors. There are also several PINK1/Parkin-independent mitophagy pathways, in which a group of LIR-containing receptors are required in response to different stimuli. Mitophagy contributes to the maintenance of a healthy mitochondrial network and the prevention of programmed cell death.

Interactions and regulation (reference wiring, genes placed by orthology)
- Key: -> activation, -| inhibition, => induced expression, =| repressed expression, --- binding, -+- dissociation, ..> indirect effect, -/- lost interaction, ... state change.
- Amfr -> the complex of Uba52 group (Uba52, Rps27a, Ubc, 117697313 [RP-S27Ae], 117705847 [RP-S27Ae], 117710746 [UBB_C], 143437814 [UBB_C], 143437815 [UBB_C], 143442559 [UBB_C]) + Mfn1 group (Mfn1, Mfn2, Rhot1, Rhot2, Fkbp8, Tomm70) (ubiquitination)
- Smurf1/Smurf2 -> the complex of Uba52 group + Mfn1 group (ubiquitination)
- Traf2 -> the complex of Uba52 group + Mfn1 group (ubiquitination)
- Marchf5 -> the complex of Uba52 group + Mfn1 group (ubiquitination)
- Ambra1 -> Pink1; Huwe1
- Pink1 -> Bcl2l1 (phosphorylation)
- Bcl2l1 -| Pgam5
- Pgam5 -| Fundc1 (dephosphorylation)
- Fundc1 --- Gabarap group (Gabarap, Gabarapl1, Gabarapl2, Map1lc3a, Map1lc3b, 117695176 [GABARAP], 117713064 [GABARAP], 117722274 [MAP1LC])
- Huwe1 -> the complex of Uba52 group + Mfn1 group (ubiquitination)
- the complex of Pink1 + Tomm40/Tomm40l + Tomm70 + Tomm20l/Tomm20 + Tomm7/117717600 [TOM7] -> Siah1; Arih1; Becn1
- the complex of Pink1 + Tomm40/Tomm40l + Tomm70 + Tomm20l/Tomm20 + Tomm7/117717600 [TOM7] -> Prkn (phosphorylation)
- Arih1 -> the complex of Uba52 group + Mfn1 group (ubiquitination)
- Siah1 -> the complex of Uba52 group + Mfn1 group (ubiquitination)
- Prkn -> the complex of Uba52 group + Mfn1 group (ubiquitination)
- Prkn -| Mfn2
- Mfn2 --- Opa1
- Mul1 -> the complex of Uba52 group + Mfn1 group (ubiquitination)
- Tbk1 -> Sqstm1; Calcoco2; Optn (phosphorylation)
- Calcoco2 --- Gabarap group
- Sqstm1 --- Gabarap group
- Optn --- Gabarap group
- Usp8 -> Prkn
- Usp15 -| Mfn1 group
- Mfn1 group --- Tax1bp1; Sqstm1; Calcoco2; Optn; Nbr1
- Tax1bp1 --- Gabarap group
- Nbr1 --- Gabarap group
- Usp30 -| Mfn1 group
- Csnk2a1/Csnk2a2/Csnk2b -| Fundc1 (phosphorylation)
- Src -| Fundc1 (phosphorylation)
- Ulk1 -> Fundc1; Bnip3; Bnip3l (phosphorylation)
- Bnip3l --- Gabarap group
- Bnip3 --- Gabarap group
- Eif2ak3 phosphorylates Eif2s1
- Eif2s1 -> Atf4
- Atf4 => Prkn
- Hras group (Hras, Kras, Nras, Mras, Rras, Rras2) -> Hif1a (indirect effect)
- Hif1a => Bnip3; Bnip3l
- Mapk8/Mapk9 -> Jun (phosphorylation)
- E2f1 => Bnip3
- Rela =| Bnip3
- Bcl2l13 --- Gabarap group
- Fkbp8 --- Gabarap group
- Mul1 --- Gabarap group
- Samm50 --- Gabarap group
- Phb2 --- Gabarap group
- Nlrx1 --- Gabarap group
- Mtx3/Mtx2/Mtx1 --- Gabarap group
- Foxo3 -> Cited2
- Cited2 =| Bnip3l
- Sp1 => Bnip3l
- Tp53 => Bnip3l
- Rabgef1 -> Rab5a/Rab5b/Rab5c
- the complex of Mon1a/Mon1b + Ccz1 -> Rab7a/Rab7b
- Prkn -> Mitf; Tfeb; Tfe3 (indirect effect)
- Fis1 -> Tbc1d15/Tbc1d17
- Tbc1d15/Tbc1d17 -> Rab7a/Rab7b

Genes
- Hras (117706664): GTPase HRas isoform X1 [K02833]
- Uba52 (117721471): ubiquitin-ribosomal protein eL40 fusion protein [K02927]
- 117697313: ubiquitin-40S ribosomal protein S27a-like [K02977]
- 117705847: ubiquitin-40S ribosomal protein S27a-like [K02977]
- Rps27a (117712486): ubiquitin-ribosomal protein eS31 fusion protein [K02977]
- Csnk2a1 (117703014): casein kinase II subunit alpha [K03097; EC 2.7.11.1]
- Csnk2a2 (117723131): casein kinase II subunit alpha' isoform X1 [K03097; EC 2.7.11.1]
- Csnk2b (117724357): casein kinase II subunit beta [K03115]
- Traf2 (117710914): TNF receptor-associated factor 2 [K03173; EC 2.3.2.27]
- Eif2s1 (117697169): eukaryotic translation initiation factor 2 subunit 1 [K03237]
- Eif2s1 (143437063): eukaryotic translation initiation factor 2 subunit 1 [K03237]
- Atf4 (117719125): cyclic AMP-dependent transcription factor ATF-4 [K04374]
- Mapk8 (117705037): mitogen-activated protein kinase 8 isoform X1 [K04440; EC 2.7.11.24]
- Mapk9 (117709966): mitogen-activated protein kinase 9 isoform X1 [K04440; EC 2.7.11.24]
- Jun (117709069): transcription factor AP-1 [K04448]
- Tp53 (117710574): cellular tumor antigen p53 [K04451]
- Siah1 (117723510): E3 ubiquitin-protein ligase SIAH1 isoform X1 [K04506; EC 2.3.2.27]
- Prkn (117700262): E3 ubiquitin-protein ligase parkin [K04556; EC 2.3.2.31]
- Prkn (143440037): E3 ubiquitin-protein ligase parkin isoform X1 [K04556; EC 2.3.2.31]
- Bcl2l1 (117703673): bcl-2-like protein 1 [K04570]
- Smurf1 (117697919): E3 ubiquitin-protein ligase SMURF1 isoform X1 [K04678; EC 2.3.2.26]
- Smurf2 (117710472): E3 ubiquitin-protein ligase SMURF2 isoform X2 [K04678; EC 2.3.2.26]
- Smurf1 (143438108): E3 ubiquitin-protein ligase SMURF1 isoform X1 [K04678; EC 2.3.2.26]
- Sp1 (117718542): transcription factor Sp1 isoform X1 [K04684]
- Rela (117722582): transcription factor p65 [K04735]
- Tbk1 (117696401): serine/threonine-protein kinase TBK1 [K05410; EC 2.7.11.10]
- Tbk1 (143436253): serine/threonine-protein kinase TBK1 [K05410; EC 2.7.11.10]
- Pink1 (117708934): serine/threonine-protein kinase PINK1, mitochondrial [K05688; EC 2.7.11.1]
- Src (117703400): proto-oncogene tyrosine-protein kinase Src isoform X1 [K05704; EC 2.7.10.2]
- Mfn2 (117708335): mitofusin-2 [K06030; EC 3.6.5.-]
- Samm50 (117718951): sorting and assembly machinery component 50 homolog [K07277]
- Kras (117714902): GTPase KRas isoform X1 [K07827]
- Nras (117706966): GTPase NRas [K07828]
- Rras (117705110): ras-related protein R-Ras [K07829]
- Rras2 (117724680): ras-related protein R-Ras2 [K07830]
- Mras (117693357): ras-related protein M-Ras [K07831]
- Rhot1 (117710182): mitochondrial Rho GTPase 1 isoform X1 [K07870; EC 3.6.5.-]
- Rhot2 (117711959): mitochondrial Rho GTPase 2 [K07871; EC 3.6.5.-]
- Rab5a (117722351): ras-related protein Rab-5A [K07887]
- Rab5b (143436380): ras-related protein Rab-5B [K07888]
- Rab5c (117711342): ras-related protein Rab-5C [K07889]
- Rab7a (117715164): ras-related protein Rab-7a [K07897; EC 3.6.5.2]
- Rab7b (117716551): ras-related protein Rab-7b isoform X2 [K07898]
- Hif1a (117697105): hypoxia-inducible factor 1-alpha isoform X1 [K08268]
- Hif1a (143437099): hypoxia-inducible factor 1-alpha isoform X1 [K08268]
- Becn1 (117711312): beclin-1 isoform X1 [K08334]
- 117695176: gamma-aminobutyric acid receptor-associated protein-like 2 [K08341]
- Gabarap (117711642): gamma-aminobutyric acid receptor-associated protein [K08341]
- 117713064: gamma-aminobutyric acid receptor-associated protein-like 2 [K08341]
- Gabarapl1 (117715156): gamma-aminobutyric acid receptor-associated protein-like 1 [K08341]
- Gabarapl2 (117723225): gamma-aminobutyric acid receptor-associated protein-like 2 [K08341]
- Ubc (117697932): polyubiquitin-C [K08770]
- 117710746: polyubiquitin-B [K08770]
- 143437814: polyubiquitin-C-like [K08770]
- 143437815: LOW QUALITY PROTEIN: polyubiquitin-B-like [K08770]
- 143442559: polyubiquitin-B-like [K08770]
- Eif2ak3 (117715254): eukaryotic translation initiation factor 2-alpha kinase 3 isoform X1 [K08860; EC 2.7.11.1]
- Tfe3 (117694496): transcription factor E3 isoform X1 [K09105]
- Foxo3 (117724341): forkhead box protein O3 [K09408]
- Mitf (117715106): microphthalmia-associated transcription factor isoform X1 [K09455]
- Fkbp8 (117721468): peptidyl-prolyl cis-trans isomerase FKBP8 isoform X1 [K09574; EC 5.2.1.8]
- Map1lc3a (117703848): microtubule-associated protein 1 light chain 3 alpha [K10435]
- 117722274: LOW QUALITY PROTEIN: microtubule-associated proteins 1A/1B light chain 3B-like [K10435]
- Map1lc3b (117723322): microtubule-associated protein 1 light chain 3 beta [K10435]
- Huwe1 (117694175): E3 ubiquitin-protein ligase HUWE1 isoform X1 [K10592; EC 2.3.2.26]
- Amfr (117723027): E3 ubiquitin-protein ligase AMFR [K10636; EC 2.3.2.36]
- Marchf5 (117723271): E3 ubiquitin-protein ligase MARCHF5 isoform X1 [K10660; EC 2.3.2.27]
- Tomm40 (117706526): mitochondrial import receptor subunit TOM40 homolog [K11518]
- Tomm40l (117721543): mitochondrial import receptor subunit TOM40B [K11518]
- Usp8 (117704225): ubiquitin carboxyl-terminal hydrolase 8 [K11839; EC 3.4.19.12]
- Usp30 (117697825): ubiquitin carboxyl-terminal hydrolase 30 isoform X1 [K11851; EC 3.4.19.12]
- Usp30 (143437586): ubiquitin carboxyl-terminal hydrolase 30 isoform X1 [K11851; EC 3.4.19.12]
- Arih1 (143439307): E3 ubiquitin-protein ligase ARIH1 isoform X1 [K11968; EC 2.3.2.31]
- Nlrx1 (143439080): NLR family member X1 [K12653]
- Vcp (117708264): transitional endoplasmic reticulum ATPase [K13525]
- Sqstm1 (117710045): sequestosome-1 isoform X1 [K14381]
- Bnip3 (117717038): BCL2\/adenovirus E1B 19 kDa protein-interacting protein 3 [K15464]
- Bnip3l (117705396): BCL2\/adenovirus E1B 19 kDa protein-interacting protein 3-like isoform X1 [K15465]
- Bcl2l13 (117715214): Bcl-2-like protein 13 [K15485]
- Tfeb (117722602): transcription factor EB isoform X1 [K15590]
- Pgam5 (117698034): serine/threonine-protein phosphatase PGAM5, mitochondrial isoform X1 [K15637; EC 3.1.3.16]
- Pgam5 (143437533): serine/threonine-protein phosphatase PGAM5, mitochondrial isoform X1 [K15637; EC 3.1.3.16]
- Mul1 (117708801): mitochondrial ubiquitin ligase activator of NFKB 1 [K15688; EC 2.3.2.27]
- Opa1 (117717689): dynamin-like 120 kDa protein, mitochondrial isoform X1 [K17079; EC 3.6.5.5]
- Phb2 (117715347): prohibitin-2 [K17081]
- E2f1 (117702649): transcription factor E2F1 [K17454]
- Tomm70 (117717780): mitochondrial import receptor subunit TOM70 [K17768]
- Tomm20l (117697063): TOMM20-like protein 1 [K17770]
- Tomm20 (117723258): mitochondrial import receptor subunit TOM20 homolog [K17770]
- Tomm20l (143437128): TOMM20-like protein 1 [K17770]
- 117717600: mitochondrial import receptor subunit TOM7 homolog [K17771]
- Tomm7 (117720667): mitochondrial import receptor subunit TOM7 homolog [K17771]
- Mtx3 (117700569): metaxin-3 [K17776]
- Mtx2 (117704195): metaxin-2 isoform X1 [K17776]
- Mtx1 (117707071): metaxin-1 [K17776]
- Mtx3 (143440390): metaxin [K17776]
- Atg9a (117705325): autophagy-related protein 9A [K17907]
- Atg9b (117720752): autophagy-related protein 9B [K17907]
- Fis1 (117698170): mitochondrial fission 1 protein [K17969]
- Ambra1 (117702984): activating molecule in BECN1-regulated autophagy protein 1 isoform X1 [K17985]
- Fundc1 (117695308): FUN14 domain-containing protein 1 [K17986]
- Nbr1 (117710454): next to BRCA1 gene 1 protein isoform X1 [K17987]
- Tbc1d17 (117703585): TBC1 domain family member 17 [K19945]
- Optn (117713651): optineurin isoform X1 [K19946]
- Rabgef1 (143437853): rab5 GDP\/GTP exchange factor isoform X1 [K20131]
- Tbc1d15 (143436193): TBC1 domain family member 15 isoform X1 [K20168]
- Mon1a (117693789): vacuolar fusion protein MON1 homolog A [K20195]
- Mon1b (117723209): vacuolar fusion protein MON1 homolog B [K20195]
- Usp15 (117696290): ubiquitin carboxyl-terminal hydrolase 15 [K21343; EC 3.4.19.12]
- Usp15 (143436265): ubiquitin carboxyl-terminal hydrolase 15 isoform X1 [K21343; EC 3.4.19.12]
- Tax1bp1 (117720363): tax1-binding protein 1 [K21347]
- Calcoco2 (117711384): calcium-binding and coiled-coil domain-containing protein 2 isoform X2 [K21348]
- Mfn1 (117706578): mitofusin-1 [K21356; EC 3.6.5.-]
- Ulk1 (117697702): serine/threonine-protein kinase ULK1 isoform X1 [K21357; EC 2.7.11.1]
- Ulk1 (143437542): serine/threonine-protein kinase ULK1 isoform X1 [K21357; EC 2.7.11.1]
- Cited2 (117700265): Cbp/p300-interacting transactivator 2 [K21361]
- Ccz1 (143438093): vacuolar fusion protein CCZ1 homolog isoform X1 [K27045]
